Pathway: Propanoate metabolism - Spiroplasma culicicola
KEGG pathway scq00640
Organism: Spiroplasma culicicola (Prokaryotes > Bacteria > Mycoplasmatota > Spiroplasma)
The steps and any description are KEGG's general ones. This genome's genes are matched to them by orthology.
Class: Metabolism > Carbohydrate metabolism

## Reactions
* Propanoyl phosphate <=> Propanoyl-CoA. Propanoyl-CoA + Orthophosphate <=> Propanoyl phosphate + CoA (R00921, EC 2.3.1.8). Catalysed by phosphate acetyltransferase: eutD (SCULI_v1c09210).
* 2-Oxobutanoate <=> Propanoyl-CoA. 2-Oxobutanoate + CoA <=> Propanoyl-CoA + Formate (R06987, EC 2.3.1.54). Catalysed by formate C-acetyltransferase: pflD (SCULI_v1c09180).
* Enzyme N6-(dihydrolipoyl)lysine => Enzyme N6-(lipoyl)lysine. Enzyme N6-(dihydrolipoyl)lysine + NAD+ <=> Enzyme N6-(lipoyl)lysine + NADH + H+ (R07618, EC 1.8.1.4). Catalysed by dihydrolipoyl dehydrogenase: pdhD (SCULI_v1c09890).
* Propanoate <=> Propanoyl phosphate. ATP + Propanoate <=> ADP + Propanoyl phosphate (R01353, EC 2.7.2.1). Catalysed by acetate kinase: ackA (SCULI_v1c09200).
* 2-Hydroxybutanoic acid <=> 2-Oxobutanoate. 2-Hydroxybutanoic acid + NAD+ <=> 2-Oxobutanoate + NADH + H+ (R01000, EC 1.1.1.27). Catalysed by L-lactate dehydrogenase: ldh (SCULI_v1c00900).
